Organism: Arabidopsis thaliana
Source: MapMan bin assignment (PLAZA 5.0)

Genes assigned to this bin (10):
AT4G34320, AT5G66660, AT2G18630, AT3G28270, AT4G34330, AT3G28320, AT5G66670, AT14A, AT5G66675, AT3G28310

MapMan bin: Cytoskeleton organisation > cytoskeleton-plasma membrane-cell wall interface > integrin-like protein (AT14a)
Identifier: 20.6.1
Parent bin: Cytoskeleton organisation > cytoskeleton-plasma membrane-cell wall interface
